L-cysteine biosynthesis in Hydrogeniiclostridium mannosilyticum

Class: Amino-acid biosynthesis. Proteins placed by automatic annotation (unreviewed entries).

Sub-pathway: L-cysteine from L-serine
Step 1 of 2: serine O-acetyltransferase (EC 2.3.1.30). Genes: cysE (DPQ25_10030, A0A328UFB2)
  L-serine + acetyl-CoA = O-acetyl-L-serine + CoA [RHEA:24560]
Step 2 of 2: cysteine synthase (EC 2.5.1.47). Genes: cysK (DPQ25_08405, A0A328UBW9), cysK (DPQ25_03405, A0A328UFG1)
  O-acetyl-L-serine + hydrogen sulfide = L-cysteine + acetate [RHEA:14829]
